RNA degradation - Chlamydia gallinacea
KEGG pathway cgz03018
Organism: Chlamydia gallinacea (Prokaryotes > Bacteria > Chlamydiota > Chlamydia)
The steps and any description are KEGG's general ones. This genome's genes are matched to them by orthology.
Class: Genetic Information Processing > Folding, sorting and degradation

The correct processing, quality control and turnover of cellular RNA molecules are critical to many aspects in the expression of genetic information. In eukaryotes, two major pathways of mRNA decay exist and both pathways are initiated by poly(A) shortening of the mRNA. In the 5' to 3' pathway, this is followed by decapping which then permits the 5' to 3' exonucleolytic degradation of transcripts. In the 3' to 5' pathway, the exosome, a large multisubunit complex, plays a key role. The exosome exists in archaeal cells, too. In bacteria, endoribonuclease E, a key enzyme involved in RNA decay and processing, organizes a protein complex called degradosome. RNase E or R interacts with the phosphate-dependent exoribonuclease polynucleotide phosphorylase, DEAD-box helicases, and additional factors in the RNA-degrading complex.

Genes
  M787_001655: phosphopyruvate hydratase [K01689; EC 4.2.1.11]
  M787_000665: polyribonucleotide nucleotidyltransferase [K00962; EC 2.7.7.8]
  M787_003120: ribonuclease R [K12573; EC 3.1.13.1]
  M787_002590: transcription termination factor Rho [K03628]
  M787_004650: diphosphate--fructose-6-phosphate 1-phosphotransferase [K00850; EC 2.7.1.11]
  M787_003130: molecular chaperone DnaK [K04043]
  M787_000080: chaperonin GroL [K04077; EC 5.6.1.7]
  M787_001745: molecular chaperone GroEL [K04077; EC 5.6.1.7]
  M787_000810: poly(A) polymerase [K00970; EC 2.7.7.19]
  M787_001450: poly(A) polymerase [K00974; EC 2.7.7.72, 3.1.3.-, 3.1.4.-]
